UMP biosynthesis via de novo pathway in Brachybacterium endophyticum

Class: Pyrimidine metabolism. Proteins placed by automatic annotation (unreviewed entries).

Sub-pathway: (S)-dihydroorotate from bicarbonate
Step 1 of 3: carbamoyl-phosphate synthase (glutamine-hydrolyzing) (EC 6.3.5.5); glutaminase (EC 3.5.1.2). Genes: carA (DEO23_11430, A0A2U2RIW7)
  hydrogencarbonate + L-glutamine + 2 ATP + H2O = carbamoyl phosphate + L-glutamate + 2 ADP + phosphate + 2 H(+) [RHEA:18633]
  L-glutamine + H2O = L-glutamate + NH4(+) [RHEA:15889]
Step 1 of 3: carbamoyl-phosphate synthase (glutamine-hydrolyzing) (EC 6.3.5.5); carbamoyl-phosphate synthase (ammonia) (EC 6.3.4.16). Genes: carB (DEO23_11425, A0A2U2RJ33)
  hydrogencarbonate + L-glutamine + 2 ATP + H2O = carbamoyl phosphate + L-glutamate + 2 ADP + phosphate + 2 H(+) [RHEA:18633]
  hydrogencarbonate + NH4(+) + 2 ATP = carbamoyl phosphate + 2 ADP + phosphate + 2 H(+) [RHEA:18029]
Step 2 of 3: aspartate carbamoyltransferase (EC 2.1.3.2). Genes: pyrB (DEO23_11445, A0A2U2RIX5)
  carbamoyl phosphate + L-aspartate = N-carbamoyl-L-aspartate + phosphate + H(+) [RHEA:20013]
Step 3 of 3: dihydroorotase (EC 3.5.2.3). Genes: pyrC (DEO23_11440, A0A2U2RIW4)
  (S)-dihydroorotate + H2O = N-carbamoyl-L-aspartate + H(+) [RHEA:24296]

Sub-pathway: orotate from (S)-dihydroorotate (quinone route)
Step 1 of 1: dihydroorotate dehydrogenase (quinone) (EC 1.3.5.2). Genes: pyrD (DEO23_10600, A0A2U2RIH8)
  (S)-dihydroorotate + a quinone = orotate + a quinol [RHEA:30187]

Sub-pathway: UMP from orotate
Step 1 of 2: orotate phosphoribosyltransferase (EC 2.4.2.10). Genes: pyrE (DEO23_06035, A0A2U2RKW1)
  orotidine 5'-phosphate + diphosphate = orotate + 5-phospho-alpha-D-ribose 1-diphosphate [RHEA:10380]
Step 2 of 2: orotidine-5'-phosphate decarboxylase (EC 4.1.1.23). Genes: pyrF (DEO23_11420, A0A2U2RJ43)
  orotidine 5'-phosphate + H(+) = UMP + CO2 [RHEA:11596]
